Organism: Saccharomyces cerevisiae

Inferred computationally, by protein orthology, from the curated human pathway; names of forms and residue numbers follow that pathway's proteins.

Steps:

Reaction 1: LTA4H:Zn2+ hydrolyses 5S,6S-epoxy-18(R)-HEPE to 18(R)-RvE1
Reaction: 5S,6S-epoxy-18(R)-HEPE + H2O => 18(R)-RvE1
Location: cytosol
Catalyst: LTA4H:Zn2+, epoxide hydrolase activity (EC 3.3.2.10)
Where:
  5S,6S-epoxy-18(R)-HEPE = 5S(6)-epoxy-18(R)-HEPE
  18(R)-RvE1 = resolvin E1(1-)
  LTA4H:Zn2+ = complex of Zn2+, LTA4H (LAP2)
PMID: 2995393, 18437155, 21206090

Genes (1): LAP2

Name of the pathway: Biosynthesis of E-series 18(R)-resolvins
Reactome R-SCE-9023661; GO: long-chain fatty acid biosynthetic process (GO:0042759)

Part of: Biosynthesis of EPA-derived SPMs

PMID: 16112645, 28573063, 28694914, 21766791, 28900017